EMBL GEMs Vibrio gazogenes ATCC 43942: Sulfur metabolism
Organism: Vibrio gazogenes ATCC 43942
5 reactions and 4 genes.
The model file names no subsystems; reactions are grouped by the subsystem or pathway that their identifiers have in BiGG, VMH, KEGG or MetaCyc, so a group may be only a fragment of its pathway.

1. FMNH2 dependent monooxygenase (FDMOtau)
   Reduced FMN + O2 + Taurine -> Aminoacetaldehyde + FMN + H+ + H2O + Sulfite  (cytosol)

2. Aminoacetaldehyde oxidation (ALDD31)
   Aminoacetaldehyde + H2O + NAD+ -> Glycine + 2 H+ + NADH  (cytosol)
   Genes: WP_021021172.1 or WP_088134880.1

3. Sulfite reductase (NADPH2) (SULRi), EC 1.8.1.2
   5 H+ + 3 NADPH + Sulfite -> 3 H2O + Hydrogen sulfide + 3 NADP+  (cytosol)
   Genes: WP_088133709.1 and WP_088133710.1

4. Metanesulfonate reductase  NADPH2 (MSULR), EC 1.8.2.2
   3 H2O + 3 NADP+ + Methanethiol <-> 4 H+ + Methanesulfonate + 3 NADPH  (cytosol)

5. Sulfite reductase (menaquinol) periplasmic (SULR2pp)
   3 Menaquinol 8 [cytosol] + 2 H+ [periplasm] + Sulfite [periplasm] -> 3 Menaquinone 8 [cytosol] + 3 H2O [periplasm] + Hydrogen sulfide [periplasm]